Riboflavin metabolism - Microbispora hainanensis
KEGG pathway mhai00740
Organism: Microbispora hainanensis (Prokaryotes > Bacteria > Actinomycetota > Microbispora)
Genes are placed on KEGG's reference pathway by orthology. The organism may not use every step.
Class: Metabolism > Metabolism of cofactors and vitamins

Riboflavin biosynthesis, plants and bacteria, GTP => riboflavin/FMN/FAD (module M00125, complete in this genome)
1. GTP => 2,5-Diamino-6-(5-phospho-D-ribosylamino)pyrimidin-4(3H)-one. GTP + 4 H2O <=> Formate + 2,5-Diamino-6-(5-phospho-D-ribosylamino)pyrimidin-4(3H)-one + 2 Orthophosphate (R00425, EC 3.5.4.25). Catalysed by 3,4-dihydroxy 2-butanone 4-phosphate synthase / GTP cyclohydrolase II: OHB01_24020.
2. 2,5-Diamino-6-(5-phospho-D-ribosylamino)pyrimidin-4(3H)-one => 5-Amino-6-(5'-phosphoribosylamino)uracil. 2,5-Diamino-6-(5-phospho-D-ribosylamino)pyrimidin-4(3H)-one + H2O <=> 5-Amino-6-(5'-phosphoribosylamino)uracil + Ammonia (R03459, EC 3.5.4.26). Catalysed by diaminohydroxyphosphoribosylaminopyrimidine deaminase / 5-amino-6-(5-phosphoribosylamino)uracil reductase: ribD (OHB01_24005).
3. 5-Amino-6-(5'-phosphoribosylamino)uracil => 5-Amino-6-(5'-phospho-D-ribitylamino)uracil. 5-Amino-6-(5'-phospho-D-ribitylamino)uracil + NADP+ <=> 5-Amino-6-(5'-phosphoribosylamino)uracil + NADPH + H+ (R03458, EC 1.1.1.193). Catalysed by diaminohydroxyphosphoribosylaminopyrimidine deaminase / 5-amino-6-(5-phosphoribosylamino)uracil reductase: ribD.
4. 5-Amino-6-(5'-phospho-D-ribitylamino)uracil => 5-Amino-6-(1-D-ribitylamino)uracil. 5-Amino-6-(5'-phospho-D-ribitylamino)uracil + H2O <=> 5-Amino-6-(1-D-ribitylamino)uracil + Orthophosphate (R07280, EC 3.1.3.104). Catalysed by FMN hydrolase / 5-amino-6-(5-phospho-D-ribitylamino)uracil phosphatase: OHB01_39570.
5. New starting compound: D-Ribulose 5-phosphate => L-3,4-Dihydroxybutan-2-one 4-phosphate. D-Ribulose 5-phosphate <=> L-3,4-Dihydroxybutan-2-one 4-phosphate + Formate (R07281, EC 4.1.99.12). Catalysed by 3,4-dihydroxy 2-butanone 4-phosphate synthase / GTP cyclohydrolase II: OHB01_24020.
6. 5-Amino-6-(1-D-ribitylamino)uracil + L-3,4-Dihydroxybutan-2-one 4-phosphate => 6,7-Dimethyl-8-(D-ribityl)lumazine. 5-Amino-6-(1-D-ribitylamino)uracil + L-3,4-Dihydroxybutan-2-one 4-phosphate <=> 6,7-Dimethyl-8-(D-ribityl)lumazine + 2 H2O + Orthophosphate (R04457, EC 2.5.1.78). Catalysed by 6,7-dimethyl-8-ribityllumazine synthase: ribH (OHB01_24025).
7. 6,7-Dimethyl-8-(D-ribityl)lumazine => Riboflavin. 2 6,7-Dimethyl-8-(D-ribityl)lumazine <=> Riboflavin + 5-Amino-6-(1-D-ribitylamino)uracil (R00066, EC 2.5.1.9). Catalysed by riboflavin synthase: OHB01_24010.
8. Riboflavin => FMN. ATP + Riboflavin <=> ADP + FMN (R00549, EC 2.7.1.26). Catalysed by riboflavin kinase / FMN adenylyltransferase: OHB01_21300.
9. FMN => FAD. ATP + FMN <=> Diphosphate + FAD (R00161, EC 2.7.7.2). Catalysed by riboflavin kinase / FMN adenylyltransferase: OHB01_21300.

Further reactions
* FMN => Riboflavin. FMN + H2O <=> Riboflavin + Orthophosphate (R00548, EC 3.1.3.102). Catalysed by FMN hydrolase / 5-amino-6-(5-phospho-D-ribitylamino)uracil phosphatase: OHB01_39570.
* FMN => Reduced FMN. Reduced FMN + NADP+ <=> FMN + NADPH + H+ (R05706, EC 1.5.1.38). Catalysed by FMN reductase: OHB01_31480, ssuE (OHB01_34180).

Modules complete in this genome
* Riboflavin biosynthesis, plants and bacteria, GTP => riboflavin/FMN/FAD (M00125)
